Organism: Streptomyces parvus. Proteins placed by automatic annotation (unreviewed entries).

Member. Genes: FY004_18635 (A0A5D4JAZ1)
  a CDP-1,2-diacyl-sn-glycerol + 1D-myo-inositol 3-phosphate = a 1,2-diacyl-sn-glycero-3-phospho-(1D-myo-inositol-3-phosphate) + CMP + H(+) [RHEA:60504]
  1,2-di-(9Z-octadecenoyl)-sn-glycero-3-cytidine-5'-diphosphate + 1D-myo-inositol 3-phosphate = 1,2-di-(9Z-octadecenoyl)-sn-glycero-3-phospho-(1D-myo-inositol-3-phosphate) + CMP + H(+) [RHEA:61216]

Pathway: phosphatidylinositol phosphate biosynthesis (phospholipid metabolism) in Streptomyces parvus.
